Glycolysis in Syncephalastrum racemosum

Class: Carbohydrate degradation. Proteins placed by automatic annotation (unreviewed entries).

Sub-pathway: D-glyceraldehyde 3-phosphate and glycerone phosphate from D-glucose
Step 1 of 4: hexokinase (EC 2.7.1.1); glucokinase (EC 2.7.1.2). Genes: BCR43DRAFT_565924 (A0A1X2H4N4), BCR43DRAFT_461346 (A0A1X2H663), BCR43DRAFT_529555 (A0A1X2HP25), BCR43DRAFT_481863 (A0A1X2HSV1)
  D-glucose + ATP = D-glucose 6-phosphate + ADP + H(+) [RHEA:17825]
  a D-hexose + ATP = a D-hexose 6-phosphate + ADP + H(+) [RHEA:22740]
  D-fructose + ATP = D-fructose 6-phosphate + ADP + H(+) [RHEA:16125]
Step 1 of 4: hexokinase (EC 2.7.1.1). Genes: BCR43DRAFT_498598 (A0A1X2H154)
  a D-hexose + ATP = a D-hexose 6-phosphate + ADP + H(+) [RHEA:22740]
  D-fructose + ATP = D-fructose 6-phosphate + ADP + H(+) [RHEA:16125]
Step 2 of 4: glucose-6-phosphate isomerase (EC 5.3.1.9). Genes: pgi (BCR43DRAFT_487642, A0A1X2HHD5), pgi (BCR43DRAFT_511593, A0A1X2HMI8)
  alpha-D-glucose 6-phosphate = beta-D-fructose 6-phosphate [RHEA:11816]
Step 3 of 4: 6-phosphofructokinase (EC 2.7.1.11). Genes: BCR43DRAFT_500110 (A0A1X2GZ06), BCR43DRAFT_430059 (A0A1X2HUX8)
  beta-D-fructose 6-phosphate + ATP = beta-D-fructose 1,6-bisphosphate + ADP + H(+) [RHEA:16109]
Step 4 of 4: fructose-bisphosphate aldolase (EC 4.1.2.13). Genes: BCR43DRAFT_497513 (A0A1X2H2B0), BCR43DRAFT_473748 (A0A1X2HBG7), BCR43DRAFT_488785 (A0A1X2HJE5)
  beta-D-fructose 1,6-bisphosphate = D-glyceraldehyde 3-phosphate + dihydroxyacetone phosphate [RHEA:14729]

Sub-pathway: D-glyceraldehyde 3-phosphate from glycerone phosphate
Step 1 of 1: triose-phosphate isomerase (EC 5.3.1.1). Genes: BCR43DRAFT_561341 (A0A1X2HNR4)
  D-glyceraldehyde 3-phosphate = dihydroxyacetone phosphate [RHEA:18585]

Sub-pathway: pyruvate from D-glyceraldehyde 3-phosphate
Step 1 of 5: glyceraldehyde-3-phosphate dehydrogenase (phosphorylating) (EC 1.2.1.12); glyceraldehyde-3-phosphate dehydrogenase (NAD(P)(+)) (phosphorylating) (EC 1.2.1.59). Genes: BCR43DRAFT_558735 (A0A1X2H388), BCR43DRAFT_526648 (A0A1X2H3N4), BCR43DRAFT_453909 (A0A1X2HPT5), BCR43DRAFT_509698 (A0A1X2HSH8)
  D-glyceraldehyde 3-phosphate + phosphate + NAD(+) = (2R)-3-phospho-glyceroyl phosphate + NADH + H(+) [RHEA:10300]
Step 3 of 5: phosphoglycerate mutase (2,3-diphosphoglycerate-dependent) (EC 5.4.2.11); phosphoglycerate mutase (2,3-diphosphoglycerate-independent) (EC 5.4.2.12). Genes: BCR43DRAFT_474671 (A0A1X2HDA9)
  (2R)-2-phosphoglycerate = (2R)-3-phosphoglycerate [RHEA:15901]
Step 4 of 5: phosphopyruvate hydratase (EC 4.2.1.11). Genes: BCR43DRAFT_480338 (A0A1X2H052), BCR43DRAFT_474180 (A0A1X2HCB7)
  (2R)-2-phosphoglycerate = phosphoenolpyruvate + H2O [RHEA:10164]
Step 5 of 5: pyruvate kinase (EC 2.7.1.40). Genes: BCR43DRAFT_446177 (A0A1X2H3I4), BCR43DRAFT_493211 (A0A1X2HAA3), BCR43DRAFT_451764 (A0A1X2HKS0)
  pyruvate + ATP = phosphoenolpyruvate + ADP + H(+) [RHEA:18157]

Not placed at a step:
Other members. Genes: BCR43DRAFT_527380 (A0A1X2H2S2), BCR43DRAFT_462144 (A0A1X2H484), BCR43DRAFT_459350 (A0A1X2HA63), BCR43DRAFT_487731 (A0A1X2HIY1), BCR43DRAFT_520480 (A0A1X2HUS3), BCR43DRAFT_560138 (A0A1X2HV69)
